# Trap1
Organism: Mus musculus (translated from human by orthology)
Identifier: Q9CQN1
Protein name: Heat shock protein 75 kDa, mitochondrial

Regulation collected from pathway and interaction resources:
Pink1 (Serine/threonine-protein kinase PINK1, mitochondrial) activates Trap1 [DIP, IntAct, SIGNOR, SPIKE, Wang; PMID 17579517, 28358377]
Tgfbr1 (TGF-beta receptor type-1) acts on Trap1 [HPRD, NetPath, PhosphoPoint, SPIKE, Wang; PMID 11278302, 9545258]
Mapk3 (Mitogen-activated protein kinase 3) acts on Trap1 [PhosphoSite; PMID 28099845]
Tgfbr2 (TGF-beta receptor type-2) acts on Trap1 [HPRD, NetPath, PhosphoPoint; PMID 11278302]
Signalling regulators without a cited paper, each activates Trap1: Fas [Wang]
Signalling regulators without a cited paper, each acts on Trap1: Mapk1 [PhosphoSite]
Myc (Myc proto-oncogene protein) induces transcription of Trap1 [RegNetwork, TFactS, TRED, DoRothEA confidence A; PMID 11983916]
Phosphorylation at Ser513 by Mapk3 [PhosphoSite]; Mapk1 [PhosphoSite]
Binding partners, no direction known: Ext1 [HPRD, Lit-BM-17; PMID 10545594]; Ext2 [HPRD, Lit-BM-17; PMID 10545594]; Rb1 [ELM, HINT, HPRD, LMPID, Lit-BM-17; PMID 8756626, 9312071]; Smad4 [HPRD, NetPath, SPIKE, Wang; PMID 11278302]; Tlr1 [HPRD, InnateDB; PMID 16482509]; Tlr6 [HPRD, InnateDB; PMID 16482509]; Tnfrsf1a [DIP, HPRD, NetPath; PMID 7876093]; Trap1 [HINT, NetPath; PMID 25785725, 26929380, 27487821, 32913054, 36938943, 37307624, 11278302, 9545258]